# Ddx60
Organism: Rattus norvegicus (translated from human by orthology)
Identifier: A0A0G2K744

Regulation collected from pathway and interaction resources:
A0A0G2JSI8 regulates transcription of Ddx60 [HTRIdb; PMID 20610535]